Organism: Zea mays
Source: MapMan bin assignment (MapMan store resource 537)

Genes assigned to this bin (2):
- LOC100281034 (uncharacterized LOC100281034)
- Zm00001d051967

MapMan bin: RNA biosynthesis > RNA polymerase II-dependent transcription > transcription termination > R-loop removal > plastidial DNA:RNA hybrid helicase (RHON1)
Identifier: 15.3.6.2.4
Parent bin: RNA biosynthesis > RNA polymerase II-dependent transcription > transcription termination > R-loop removal
